Clusters of the STRING functional association network
Organism: Staphylococcus xylosus

Mixed, incl. Zinc-binding dehydrogenase, and Alkaline shock protein Asp23: ARD75123.1, ARD75124.1, amaP, ARD75126.1, ARD75127.1, ARD75128.1, ARD75129.1
Mixed, incl. NADP-dependent oxidoreductase domain, and Lysozyme-like domain superfamily: ARD73619.1, ARD73620.1, ARD73708.1, ARD73709.1, ARD74495.1, ARD74496.1, ARD74497.1, xerD, ARD74594.1, ARD74596.1, ARD74706.1, ARD74707.1, ARD74708.1, ARD74850.1, ARD74851.1, ARD75339.1, ARD75734.1, ARD75735.1, ARD75887.1, ARD75888.1, ARD75889.1
Mixed, incl. Lysozyme-like domain superfamily, and Aldo/keto reductase, conserved site: ARD73708.1, ARD73709.1, ARD74495.1, ARD74496.1, ARD74497.1, ARD74706.1, ARD74707.1, ARD74708.1, ARD75339.1, ARD75734.1, ARD75735.1
Mixed, incl. Cell pole, and Transcription regulator Rrf2-type, conserved site: ARD74495.1, ARD74496.1, ARD74497.1, ARD74706.1, ARD74707.1, ARD74708.1
Transglycosylase-like domain, and Flavodoxin-like fold: ARD73708.1, ARD73709.1, ARD75339.1, ARD75734.1, ARD75735.1
Mixed, incl. NADP-dependent oxidoreductase domain, and DNA integration: ARD73619.1, ARD73620.1, xerD, ARD74594.1, ARD74596.1, ARD74850.1, ARD74851.1, ARD75887.1, ARD75888.1, ARD75889.1
NADP-dependent oxidoreductase domain, and DNA integration: xerD, ARD74594.1, ARD74596.1, ARD74850.1, ARD74851.1
Aldo-keto reductase, and Steroid metabolic process: ARD73619.1, ARD73620.1, ARD75887.1, ARD75888.1, ARD75889.1
Mixed, incl. Protein lipoylation, and Macro domain-like: lipL, ARD73944.1, ARD73945.1, ARD73946.1, ARD73947.1, ARD73948.1, ARD73949.1, lipA, ARD73951.1, ARD74040.1, lipM, ARD75668.1, ARD75669.1, ARD75670.1, ARD75671.1, ARD75672.1, ARD75673.1, ARD75674.1
Protein lipoylation, and Macro domain-like: lipL, lipA, ARD74040.1, lipM, ARD75668.1, ARD75669.1, ARD75670.1, ARD75671.1, ARD75672.1, ARD75673.1, ARD75674.1
Protein lipoylation, and Macro domain-like: ARD75669.1, ARD75670.1, ARD75671.1, ARD75672.1, ARD75673.1
Mixed, incl. 5-Nucleotidase/apyrase, and Oxidoreductase activity, acting on single donors with incorporation of molecular oxygen: ARD73945.1, ARD73946.1, ARD73947.1, ARD73948.1, ARD73949.1, ARD73951.1
Mixed, incl. Sequence-specific DNA binding, and Gfo/Idh/MocA-like oxidoreductase, N-terminal: ARD73682.1, ARD73683.1, ARD73685.1, ARD73686.1, ARD73749.1, ARD73750.1, ARD73769.1, ARD73784.1, ARD73785.1, ARD74149.1, ARD74150.1, ARD74517.1, ARD74518.1, ARD74519.1, ARD74520.1, ARD74521.1, ARD74522.1, ARD74523.1, ARD74524.1, ARD74525.1, ARD74601.1, ARD75224.1, ARD75303.1, ARD75304.1, ARD75305.1, ARD75325.1, ARD75343.1, ARD75401.1, ARD75402.1, ARD75405.1, ARD75450.1, ARD75492.1, ARD75615.1, psuG, ARD75617.1, ARD75665.1, ARD75666.1, ARD75693.1, ARD75694.1, ARD75713.1, lacZ, lacP, lacR, ARD75917.1, ARD75963.1
Mixed, incl. Sequence-specific DNA binding, and Gfo/Idh/MocA-like oxidoreductase, N-terminal: ARD73685.1, ARD73749.1, ARD73750.1, ARD73769.1, ARD74149.1, ARD74150.1, ARD74517.1, ARD74518.1, ARD74519.1, ARD74520.1, ARD74521.1, ARD74522.1, ARD74523.1, ARD74524.1, ARD74601.1, ARD75224.1, ARD75303.1, ARD75304.1, ARD75305.1, ARD75343.1, ARD75401.1, ARD75402.1, ARD75405.1, ARD75450.1, ARD75492.1, ARD75615.1, psuG, ARD75617.1, ARD75665.1, ARD75666.1, ARD75713.1, lacZ, lacP, lacR, ARD75963.1
Mixed, incl. Gfo/Idh/MocA-like oxidoreductase, N-terminal, and Nucleoside transport: ARD73685.1, ARD73749.1, ARD73750.1, ARD74149.1, ARD74150.1, ARD74517.1, ARD74518.1, ARD74519.1, ARD74520.1, ARD74521.1, ARD74522.1, ARD74523.1, ARD75401.1, ARD75402.1, ARD75615.1, psuG, ARD75617.1, ARD75665.1, ARD75666.1
Mixed, incl. Gfo/Idh/MocA-like oxidoreductase, N-terminal, and Xylose isomerase-like TIM barrel: ARD74517.1, ARD74518.1, ARD74519.1, ARD74520.1, ARD74521.1, ARD74522.1, ARD74523.1, ARD75401.1, ARD75402.1, ARD75665.1, ARD75666.1
Gfo/Idh/MocA-like oxidoreductase, C-terminal, and Xylose isomerase-like TIM barrel: ARD74520.1, ARD74521.1, ARD74522.1, ARD74523.1, ARD75401.1, ARD75402.1
Mixed, incl. Nucleoside transport, and DNA methylation on cytosine: ARD73685.1, ARD73749.1, ARD73750.1, ARD74149.1, ARD74150.1, ARD75615.1, psuG, ARD75617.1
DNA binding HTH domain, AraC-type, and Beta-galactosidase complex: ARD73769.1, ARD74524.1, ARD74601.1, ARD75224.1, ARD75303.1, ARD75304.1, ARD75305.1, ARD75343.1, ARD75405.1, ARD75450.1, ARD75492.1, ARD75713.1, lacZ, lacP, lacR, ARD75963.1
DNA binding HTH domain, AraC-type: ARD73769.1, ARD74524.1, ARD74601.1, ARD75224.1, ARD75343.1, ARD75405.1, ARD75450.1, ARD75492.1, ARD75713.1, ARD75963.1
Helix_turn_helix, arabinose operon control protein: ARD73769.1, ARD74524.1, ARD75405.1, ARD75492.1, ARD75963.1
Mixed, incl. LysE type translocator, and Cupin domain: ARD73682.1, ARD73683.1, ARD73686.1, ARD73784.1, ARD73785.1, ARD74525.1, ARD75325.1, ARD75693.1, ARD75694.1, ARD75917.1
Aminotransferase, class I/classII, and EamA domain: ARD73682.1, ARD73683.1, ARD73686.1, ARD73784.1, ARD73785.1
Cupin domain, and LysE type translocator: ARD74525.1, ARD75325.1, ARD75693.1, ARD75694.1, ARD75917.1
Mostly uncharacterized, incl. Vicinal oxygen chelate (VOC) domain, and MMPL family: ARD73909.1, ARD73910.1, ARD73911.1, ARD73912.1, ARD73913.1, ARD73914.1, ARD75328.1, ARD75329.1, ARD75330.1, ARD75331.1, ARD75368.1, ARD75493.1, ARD75494.1, ARD75569.1, ARD75570.1, ARD75572.1, ARD75573.1
Mixed, incl. NTF2-like domain superfamily, and Domain of unknown function (DU1801): ARD73909.1, ARD73910.1, ARD73911.1, ARD75328.1, ARD75329.1, ARD75330.1, ARD75331.1, ARD75368.1
glutaminyl-tRNA synthase (glutamine-hydrolyzing) activity, and TRAM domain: asnC, ARD74944.1, ARD74945.1, gatB, gatA, gatC-2
Mixed, incl. MMPL family, and Transcription regulators MarR/SlyA-like: ARD73912.1, ARD73913.1, ARD73914.1, ARD75493.1, ARD75494.1, ARD75573.1
Mostly uncharacterized, incl. LysR substrate binding domain, and Succinyl-diaminopimelate desuccinylase activity: ARD73624.1, ARD73625.1, ARD73798.1, ARD73799.1, ARD73800.1, norA, ARD73802.1, ybaK, ARD73809.1, ARD73810.1, ARD75084.1, ARD75086.1, ARD75087.1, ARD75088.1, ARD76166.1, manA, nhaC, ARD75211.1, ARD75212.1, ARD75355.1, ARD75356.1, ARD75357.1, lrgB, ARD75446.1, ARD75447.1, ARD75463.1, ARD75464.1, ARD75474.1, ARD75475.1, ARD75476.1, ARD76174.1, AWC37_11000, ARD75742.1, ARD75782.1, ARD75783.1, ARD75784.1, ARD75831.1, ARD75860.1, ARD75861.1, serS, nnrD, ARD75912.1, ARD75913.1, ARD75914.1, ARD75915.1, ARD76185.1, ARD76076.1, ARD76077.1, ARD76078.1
Mixed, incl. LysR substrate binding domain, and Cytolysis: ARD73624.1, ARD73625.1, ARD75084.1, ARD75086.1, ARD75087.1, ARD75088.1, ARD76166.1, manA, nhaC, ARD75211.1, ARD75212.1, ARD75355.1, ARD75356.1, ARD75357.1, lrgB, ARD75474.1, ARD75475.1, ARD75476.1, ARD76174.1, ARD75782.1, ARD75783.1, ARD75784.1, ARD75831.1, ARD75912.1, ARD75913.1, ARD75914.1, ARD75915.1, ARD76185.1, ARD76076.1, ARD76077.1, ARD76078.1
Mixed, incl. LysR substrate binding domain, and Cytolysis: ARD73624.1, ARD73625.1, ARD75355.1, ARD75356.1, ARD75357.1, lrgB, ARD75474.1, ARD75475.1, ARD75476.1, ARD75782.1, ARD75783.1, ARD75784.1, ARD75831.1, ARD75912.1, ARD75913.1, ARD75914.1, ARD75915.1, ARD76076.1, ARD76077.1, ARD76078.1
Mixed, incl. Cytolysis, and CidB/LrgB family: ARD75355.1, ARD75356.1, ARD75357.1, lrgB, ARD75474.1, ARD75475.1, ARD75476.1
LysR substrate binding domain, and Beta-lactamase enzyme family: ARD73624.1, ARD73625.1, ARD75782.1, ARD75783.1, ARD75784.1, ARD75831.1
Mixed, incl. Ferritin-like, and Conserved hypothetical protein 698: ARD75084.1, ARD75086.1, ARD75087.1, ARD75088.1, ARD76166.1, manA, ARD76174.1
Mixed, incl. Succinyl-diaminopimelate desuccinylase activity, and CBS domain: ARD73798.1, ARD73799.1, ARD73800.1, norA, ARD73802.1, ybaK, ARD73809.1, ARD73810.1, ARD75446.1, ARD75447.1, ARD75463.1, ARD75464.1, AWC37_11000, ARD75742.1, ARD75860.1, ARD75861.1, serS, nnrD
Succinyl-diaminopimelate desuccinylase activity, and Acetyltransferase (GNAT) domain: ARD75446.1, ARD75447.1, ARD75463.1, ARD75464.1, AWC37_11000, ARD75742.1
Mixed, incl. Aminoacyl-tRNA editing domain, and Major Facilitator Superfamily: ARD73798.1, ARD73799.1, ARD73800.1, norA, ARD73802.1, ybaK
Mixed, incl. Teichoic acid metabolic process, and Polysaccharide metabolic process: ARD73592.1, ARD73593.1, ARD73594.1, ARD73595.1, ARD73596.1, ARD73597.1, ARD73598.1, ARD73599.1, ARD73600.1, ARD73601.1, ARD73602.1, ARD73603.1, ARD73604.1, ARD73605.1, ARD73606.1, ARD73607.1, ARD73608.1, ARD73609.1, ARD73610.1, ARD73611.1, ARD73722.1, ARD73742.1, tagH, ARD73744.1, ARD73745.1, ARD73746.1, tagD, ARD73770.1, ARD73851.1, AWC37_03335, ARD74473.1, ARD74859.1, ARD74860.1, ARD74890.1, ARD75056.1, ARD75180.1, ARD75206.1, ARD75280.1, ARD75282.1, ARD75306.1, ARD75307.1, ARD75454.1, ARD75455.1, tarJ, tarI, ARD75500.1, ARD76179.1, ARD75749.1, ARD75750.1, ARD75751.1, ARD75752.1, ARD76183.1, ARD75893.1, ARD75894.1, ARD75895.1
Mixed, incl. Teichoic acid metabolic process, and Polysaccharide biosynthetic process: ARD73592.1, ARD73593.1, ARD73594.1, ARD73595.1, ARD73596.1, ARD73597.1, ARD73598.1, ARD73599.1, ARD73600.1, ARD73601.1, ARD73602.1, ARD73603.1, ARD73604.1, ARD73605.1, ARD73606.1, ARD73607.1, ARD73608.1, ARD73609.1, ARD73610.1, ARD73611.1, ARD73742.1, tagH, ARD73744.1, ARD73745.1, ARD73746.1, tagD, ARD73851.1, AWC37_03335, ARD74473.1, ARD74859.1, ARD74860.1, ARD74890.1, ARD75056.1, ARD75280.1, ARD75282.1, ARD75454.1, ARD75455.1, tarJ, tarI, ARD75500.1, ARD76179.1, ARD76183.1, ARD75893.1, ARD75894.1, ARD75895.1
Mixed, incl. O-Antigen nucleotide sugar biosynthesis, and Polysaccharide biosynthetic process: ARD73592.1, ARD73593.1, ARD73594.1, ARD73596.1, ARD73597.1, ARD73598.1, ARD73599.1, ARD73600.1, ARD73601.1, ARD73602.1, ARD73603.1, ARD73604.1, ARD73605.1, ARD73606.1, ARD73607.1, ARD73608.1, ARD73609.1, ARD73610.1, ARD73611.1, ARD73742.1, ARD73851.1, ARD75056.1, ARD75500.1
